Organism: Vibrio genomosp. F10. Proteins placed by automatic annotation (unreviewed entries).

Sub-pathway: menaquinol from 1,4-dihydroxy-2-naphthoate
Step 1 of 2: 1,4-dihydroxy-2-naphthoate polyprenyltransferase (EC 2.5.1.74). Genes: menA (A6E14_02325, A0A1B9QWV2)
  an all-trans-polyprenyl diphosphate + 1,4-dihydroxy-2-naphthoate + H(+) = a 2-demethylmenaquinol + CO2 + diphosphate [RHEA:26478]
Step 2 of 2: demethylmenaquinone methyltransferase (EC 2.1.1.163); 2-methoxy-6-polyprenyl-1,4-benzoquinol methylase (EC 2.1.1.201). Genes: ubiE (A6E14_00725, A0A1B9R2T8)
  a 2-demethylmenaquinol + S-adenosyl-L-methionine = a menaquinol + S-adenosyl-L-homocysteine + H(+) [RHEA:42640]
  a 2-methoxy-6-(all-trans-polyprenyl)benzene-1,4-diol + S-adenosyl-L-methionine = a 5-methoxy-2-methyl-3-(all-trans-polyprenyl)benzene-1,4-diol + S-adenosyl-L-homocysteine + H(+) [RHEA:28286]

Not placed at a step:
Member: o-succinylbenzoate synthase (EC 4.2.1.113). Genes: menC (A6E14_11310, A0A1B9QY11)
  (1R,6R)-6-hydroxy-2-succinyl-cyclohexa-2,4-diene-1-carboxylate = 2-succinylbenzoate + H2O [RHEA:10196]
Member: isochorismate synthase (EC 5.4.4.2). Genes: menF (A6E14_06440, A0A1B9R158)
  chorismate = isochorismate [RHEA:18985]
Member: 2-succinyl-5-enolpyruvyl-6-hydroxy-3-cyclohexene-1-carboxylic-acid synthase (EC 2.2.1.9). Genes: menD (A6E14_06435, A0A1B9R193)
  isochorismate + 2-oxoglutarate + H(+) = 5-enolpyruvoyl-6-hydroxy-2-succinyl-cyclohex-3-ene-1-carboxylate + CO2 [RHEA:25593]
Member: 2-succinyl-6-hydroxy-2,4-cyclohexadiene-1-carboxylate synthase (EC 4.2.99.20). Genes: menH (A6E14_06430, A0A1B9R189)
  5-enolpyruvoyl-6-hydroxy-2-succinyl-cyclohex-3-ene-1-carboxylate = (1R,6R)-6-hydroxy-2-succinyl-cyclohexa-2,4-diene-1-carboxylate + pyruvate [RHEA:25597]

Pathway: menaquinone biosynthesis (quinol/quinone metabolism) in Vibrio genomosp. F10.
